Organism: Digitaria exilis
Source: MapMan bin assignment (PLAZA 5.0)

Genes assigned to this bin (2):
- Dexi9A01G0003320
- Dexi9B01G0003060

MapMan bin: Protein homeostasis > ubiquitin-proteasome system > ubiquitin-fold protein conjugation > RUB/NEDD8 conjugation (neddylation) > RUB activating E1 heterodimer > small component AXR1/AXL
Identifier: 19.2.2.3.2.2
Parent bin: Protein homeostasis > ubiquitin-proteasome system > ubiquitin-fold protein conjugation > RUB/NEDD8 conjugation (neddylation) > RUB activating E1 heterodimer
